Propanoate degradation in Mycobacterium lepromatosis

Class: Organic acid metabolism. Proteins placed by automatic annotation (unreviewed entries).

Member: aconitate hydratase (EC 4.2.1.3); 2-methylisocitrate dehydratase (EC 4.2.1.99). Genes: acn (MLPM_1814, A0A0F4EQ90)
  citrate = D-threo-isocitrate [RHEA:10336]
  (2S,3R)-3-hydroxybutane-1,2,3-tricarboxylate = 2-methyl-cis-aconitate + H2O [RHEA:17941]
Member: 2-methylisocitrate dehydratase (EC 4.2.1.99). Genes: leuC (MLPM_1685, A0A0F4EQ48)
  (2S,3R)-3-hydroxybutane-1,2,3-tricarboxylate = 2-methyl-cis-aconitate + H2O [RHEA:17941]
